Organism: Oryza sativa Kitaake
Source: MapMan bin assignment (PLAZA 5.0)

Genes assigned to this bin (1):
- OsKitaake02g063300

MapMan bin: Protein translocation > chloroplast > thylakoid membrane SRP insertion system > stromal sorting factor (STIC2)
Identifier: 23.1.7.2
Parent bin: Protein translocation > chloroplast > thylakoid membrane SRP insertion system
